Clusters of the STRING functional association network
Organism: Bradyrhizobium elkanii

Mixed, incl. Multicopper oxidase, and Copper binding periplasmic protein CusF: KIU53003.1, KIU52672.1, KIU52673.1, KIU52674.1, KIU52678.1, KIU52675.1
Multicopper oxidase, and Photosynthesis: KIU52998.1, KIU53005.1, KIU53001.1, KIU52487.1, KIU43558.1
Mixed, incl. Heavy-metal-associated domain, and P-type ATPase: KIU53577.1, KIU53578.1, KIU53547.1, KIU53548.1, KIU53549.1, KIU53550.1, KIU53553.1, KIU53551.1, KIU53004.1, KIU52989.1, KIU49141.1
Heavy-metal-associated domain, and P-type ATPase: KIU53553.1, KIU53551.1, KIU53004.1, KIU52989.1, KIU49141.1
Carbamoyl-phosphate synthase (glutamine-hydrolyzing) activity, and Aspartate/ornithine carbamoyltransferase: carA, carB, KIU44082.1, pyrB, KIU43130.1
Mixed, incl. Copper ion transport, and Copper chaperone PCuAC: KIU53988.1, KIU53989.1, KIU53006.1, KIU52999.1, KIU53000.1, KIU53002.1, KIU50669.1, KIU49553.1, KIU49554.1, KIU49555.1, KIU43553.1, KIU42942.1, KIU42943.1, KIU42944.1, KIU42945.1, KIU42946.1, KIU42947.1
Mixed, incl. Copper ion transport, and Copper chaperone PCuAC: KIU53006.1, KIU52999.1, KIU53000.1, KIU53002.1, KIU43553.1, KIU42942.1, KIU42943.1, KIU42944.1, KIU42945.1, KIU42946.1, KIU42947.1
Mixed, incl. CopC domain, and Copper chaperone PCuAC: KIU43553.1, KIU42942.1, KIU42943.1, KIU42944.1, KIU42945.1, KIU42946.1
Mixed, incl. Copper chaperone PCuAC, and Cellular iron ion homeostasis: KIU53988.1, KIU53989.1, KIU50669.1, KIU49553.1, KIU49554.1, KIU49555.1
Mostly uncharacterized, incl. Domain of unknown function DUF3597, and Large-conductance mechanosensitive channel, MscL: KIU48640.1, mscL, KIU48642.1, KIU48643.1, KIU48645.1, KIU48738.1, KIU47950.1, KIU47957.1, KIU46914.1, KIU46915.1, KIU43880.1, KIU44265.1, pqqA, KIU43915.1
Mixed, incl. Cysteine rich repeat, and Protein of unknown function (DUF1236): KIU47950.1, KIU47957.1, KIU46914.1, KIU46915.1, KIU43915.1
Mixed, incl. Domain of unknown function DUF3597, and Large-conductance mechanosensitive channel, MscL: KIU48640.1, mscL, KIU48642.1, KIU48643.1, KIU48645.1, KIU48738.1
Mixed, incl. ABC-type transporter activity, and Bacterial extracellular solute-binding protein: KIU52359.1, KIU52360.1, KIU52361.1, ugpC, ugpE, KIU50865.1, ugpB, bgl, KIU49543.1, KIU49544.1, KIU49621.1, KIU49545.1, KIU48734.1, KIU48314.1, KIU48315.1, KIU48316.1, KIU48317.1, KIU48318.1, KIU48319.1, KIU48320.1, KIU48321.1, KIU48347.1, KIU48348.1, KIU48349.1, ugpC-2, KIU46329.1, KIU46330.1, KIU46493.1, KIU44690.1, KIU44691.1, KIU44979.1, KIU44692.1, KIU44693.1, KIU44694.1, KIU44702.1, KIU44905.1, KIU44906.1, KIU44907.1, KIU44328.1, KIU44187.1, KIU44188.1, KIU44189.1, KIU44196.1, KIU44197.1, KIU44331.1, KIU43204.1, KIU43205.1, KIU43206.1, ugpC-3, KIU43327.1, KIU43328.1, KIU43329.1, KIU43330.1, KIU43331.1, KIU43332.1, KIU43333.1, KIU43613.1
ABC-type transporter activity, and Bacterial extracellular solute-binding protein: KIU52359.1, KIU52360.1, KIU52361.1, ugpC, ugpE, KIU50865.1, ugpB, KIU49543.1, KIU49544.1, KIU49621.1, KIU49545.1, KIU48734.1, KIU48347.1, KIU48348.1, KIU48349.1, ugpC-2, KIU46329.1, KIU46330.1, KIU46493.1, KIU44690.1, KIU44691.1, KIU44979.1, KIU44692.1, KIU44693.1, KIU44694.1, KIU44702.1, KIU44905.1, KIU44906.1, KIU44907.1, KIU44328.1, KIU44187.1, KIU44188.1, KIU44189.1, KIU44196.1, KIU44197.1, KIU44331.1, KIU43204.1, KIU43205.1, KIU43206.1, ugpC-3, KIU43327.1, KIU43328.1, KIU43329.1, KIU43330.1, KIU43331.1, KIU43332.1, KIU43333.1, KIU43613.1
ABC-type transporter activity, and Bacterial extracellular solute-binding protein: KIU52359.1, KIU52360.1, KIU52361.1, ugpC, ugpE, KIU50865.1, ugpB, KIU49543.1, KIU49544.1, KIU49621.1, KIU49545.1, KIU48734.1, KIU48347.1, KIU48348.1, KIU48349.1, ugpC-2, KIU46329.1, KIU46330.1, KIU46493.1, KIU44690.1, KIU44691.1, KIU44979.1, KIU44692.1, KIU44693.1, KIU44694.1, KIU44702.1, KIU44905.1, KIU44906.1, KIU44907.1, KIU44328.1, KIU44187.1, KIU44188.1, KIU44189.1, KIU44196.1, KIU44197.1, KIU44331.1, KIU43204.1, KIU43205.1, KIU43206.1, ugpC-3
Mixed, incl. Bacterial extracellular solute-binding protein, and ABC-type carbohydrate transporter activity: KIU52359.1, KIU52360.1, KIU52361.1, ugpC, ugpE, KIU50865.1, ugpB, KIU49543.1, KIU49544.1, KIU49621.1, KIU49545.1, KIU48734.1, KIU48347.1, KIU48348.1, KIU48349.1, ugpC-2, KIU46329.1, KIU46330.1, KIU46493.1, KIU44905.1, KIU44906.1, KIU44907.1, KIU44328.1, KIU44187.1, KIU44188.1, KIU44189.1, KIU44196.1, KIU44197.1, KIU44331.1, KIU43204.1, KIU43205.1, KIU43206.1, ugpC-3
Mixed, incl. ABC-type carbohydrate transporter activity, and Bacterial extracellular solute-binding protein: KIU49543.1, KIU49544.1, KIU49621.1, KIU49545.1, KIU48347.1, KIU48348.1, KIU48349.1, ugpC-2, KIU46329.1, KIU46330.1, KIU46493.1, KIU44905.1, KIU44906.1, KIU44907.1, KIU44328.1, KIU44187.1, KIU44188.1, KIU44189.1, KIU44196.1, KIU44197.1, KIU44331.1, KIU43204.1, KIU43205.1, KIU43206.1, ugpC-3
Mixed, incl. Transport-associated OB, type 2, and ABC-type carbohydrate transporter activity: KIU49543.1, KIU49544.1, KIU49621.1, KIU49545.1, KIU46329.1, KIU46330.1, KIU46493.1, KIU44328.1, KIU44187.1, KIU44188.1, KIU44189.1, KIU44196.1, KIU44197.1, KIU44331.1
Transport-associated OB, type 2, and ABC-type carbohydrate transporter activity: KIU49543.1, KIU49544.1, KIU49621.1, KIU49545.1, KIU44328.1, KIU44187.1, KIU44188.1, KIU44189.1
Mixed, incl. MalK, OB fold domain, and Bacterial extracellular solute-binding protein: KIU48347.1, KIU48348.1, KIU48349.1, ugpC-2, KIU43204.1, KIU43205.1, KIU43206.1, ugpC-3
ATP-binding cassette (ABC) transporter complex, substrate-binding subunit-containing, and Bacterial extracellular solute-binding protein: ugpC, ugpE, KIU50865.1, ugpB, KIU48734.1
ABC transporter, ferric cation import, FbpC, and Bacterial extracellular solute-binding protein: KIU44690.1, KIU44979.1, KIU44692.1, KIU44693.1, KIU44694.1
Mixed, incl. Ribokinase activity, and Monosaccharide binding: KIU43327.1, KIU43328.1, KIU43329.1, KIU43330.1, KIU43331.1, KIU43332.1
Mixed, incl. GMP metabolic process, and Nucleotidase activity: KIU50065.1, purH, tmk, surE, KIU46503.1, gmk, purA, guaA, guaB, KIU43410.1, gpt
Mixed, incl. TOBE domain, and L-threonine catabolic process to glycine: KIU48315.1, KIU48316.1, KIU48317.1, KIU48318.1, KIU48319.1, KIU48320.1
Mixed, incl. TOBE domain, and Bacterial extracellular solute-binding protein: KIU54632.1, KIU52854.1, KIU52855.1, KIU52865.1, KIU52856.1, cpdA, KIU52867.1, KIU52362.1, KIU52363.1, potA, KIU52120.1, KIU52121.1, KIU52122.1, KIU50668.1, KIU50539.1, KIU50540.1, KIU50541.1, KIU48905.1, KIU47274.1, KIU44174.1, KIU44175.1, KIU44176.1, KIU44178.1, KIU44179.1, KIU44180.1, KIU44181.1, KIU44182.1, KIU43006.1, KIU43007.1, KIU43247.1
GMP biosynthesis, and MGS-like domain: purH, surE, purA, guaA, guaB
Mixed, incl. TOBE domain, and Bacterial extracellular solute-binding protein: KIU52854.1, KIU52855.1, KIU52865.1, KIU52856.1, cpdA, KIU52867.1, KIU52362.1, KIU52363.1, potA, KIU52120.1, KIU52121.1, KIU52122.1, KIU50668.1, KIU50539.1, KIU50540.1, KIU50541.1, KIU44174.1, KIU44175.1, KIU44176.1, KIU44178.1, KIU44179.1, KIU44180.1, KIU44181.1, KIU44182.1, KIU43247.1
Mixed, incl. TOBE domain, and Polyamine binding: KIU52854.1, KIU52855.1, KIU52865.1, KIU52856.1, cpdA, KIU52362.1, KIU52363.1, potA, KIU50668.1, KIU50539.1, KIU50540.1, KIU50541.1, KIU43247.1
Mixed, incl. Polyamine binding, and ABC-type polyamine transporter activity: KIU52362.1, KIU52363.1, potA, KIU50668.1, KIU50539.1, KIU50540.1, KIU50541.1, KIU43247.1
Mixed, incl. 3,5-cyclic-AMP phosphodiesterase activity, and ABC-type sulfate transporter activity: KIU52854.1, KIU52855.1, KIU52865.1, KIU52856.1, cpdA
Mixed, incl. D-amino-acid dehydrogenase activity, and Polyamine binding: KIU44175.1, KIU44176.1, KIU44178.1, KIU44179.1, KIU44180.1, KIU44181.1, KIU44182.1
Ligand-gated channel activity, and Amino acid ABC transporter, permease protein, 3-TM domain: KIU50436.1, artP, KIU49325.1, KIU49278.1, KIU49279.1, KIU48885.1, KIU46749.1, gltI, gltP, KIU46911.1, KIU46474.1, KIU46234.1, KIU46470.1, KIU44549.1, artP-2, KIU44699.1, KIU44700.1, KIU44981.1, KIU42848.1, KIU42849.1, KIU42850.1, KIU42851.1, KIU42912.1, KIU43225.1
Ligand-gated channel activity, and Amino acid ABC transporter, permease protein, 3-TM domain: KIU50436.1, artP, KIU49325.1, KIU49278.1, KIU49279.1, KIU48885.1, KIU46749.1, KIU46234.1, KIU46470.1, KIU44549.1, artP-2, KIU44699.1, KIU44700.1, KIU44981.1, KIU42848.1, KIU42849.1, KIU42850.1, KIU42851.1, KIU42912.1
Ligand-gated channel activity, and Amino acid ABC transporter, permease protein, 3-TM domain: KIU50436.1, artP, KIU49325.1, KIU49278.1, KIU49279.1, KIU46749.1, KIU46234.1, artP-2, KIU44699.1, KIU44700.1, KIU44981.1, KIU42912.1
Amino acid ABC transporter, permease protein, 3-TM domain, and Ligand-gated channel activity: KIU50436.1, artP, KIU49325.1, KIU49278.1, KIU49279.1, KIU46749.1, KIU46234.1
ABC-type amino acid transporter activity, and Ligand-gated channel activity: artP-2, KIU44699.1, KIU44700.1, KIU44981.1, KIU42912.1
Solute-binding protein family 3, conserved site, and Amino acid ABC transporter, permease protein, 3-TM domain: KIU48885.1, KIU42848.1, KIU42849.1, KIU42850.1, KIU42851.1
Nickel cation transmembrane transporter activity, and Amide transport: KIU51593.1, KIU51594.1, KIU51595.1, KIU51596.1, dppD, KIU51598.1, KIU51600.1, KIU51601.1, KIU51602.1, KIU51603.1, KIU51604.1, KIU49530.1, KIU49531.1, KIU49619.1, KIU49532.1, KIU49533.1, KIU49185.1, KIU49186.1, KIU49187.1, KIU49309.1, KIU49188.1, KIU48928.1, KIU48929.1, KIU48930.1, KIU48931.1, KIU48995.1, dppD-2, KIU46858.1, KIU46952.1, KIU46859.1, KIU46860.1, KIU46861.1, KIU46254.1, KIU46255.1, KIU46256.1, KIU46257.1, KIU46258.1, KIU46300.1, KIU46301.1, KIU46302.1, KIU46303.1, dppD-3, KIU46305.1, KIU46324.1, KIU46325.1, KIU46326.1, KIU46327.1, KIU44259.1, KIU43849.1, KIU43850.1, KIU43851.1, KIU44260.1, KIU43426.1, KIU43458.1, KIU43459.1, KIU43460.1, KIU43634.1
Nickel cation transmembrane transporter activity, and Amide transport: KIU51593.1, KIU51594.1, KIU51595.1, KIU51596.1, dppD, KIU51598.1, KIU51600.1, KIU51601.1, KIU51602.1, KIU51603.1, KIU51604.1, KIU49530.1, KIU49531.1, KIU49619.1, KIU49532.1, KIU49533.1, KIU49185.1, KIU49186.1, KIU49187.1, KIU49309.1, KIU49188.1, KIU48928.1, KIU48929.1, KIU48930.1, KIU48931.1, KIU48995.1, dppD-2, KIU46858.1, KIU46952.1, KIU46859.1, KIU46860.1, KIU46861.1, KIU46254.1, KIU46255.1, KIU46256.1, KIU46257.1, KIU46258.1, KIU46324.1, KIU46325.1, KIU46326.1, KIU46327.1, KIU44259.1, KIU43849.1, KIU43850.1, KIU43851.1, KIU44260.1, KIU43426.1, KIU43458.1, KIU43459.1, KIU43460.1, KIU43634.1
